EMBL GEMs Paracoccus contaminans RKI 16 01929T LMG 29738T CCM 8701T CIP 111112T: Methylglyoxal Metabolism
Organism: Paracoccus contaminans RKI 16 01929T LMG 29738T CCM 8701T CIP 111112T
4 reactions and 3 genes.
The model file names no subsystems; reactions are grouped by the subsystem or pathway that their identifiers have in BiGG, VMH, KEGG or MetaCyc, so a group may be only a fragment of its pathway.

1. Methylglyoxal synthase, EC 4.2.3.3
   Dihydroxyacetone phosphate -> Methylglyoxal + Phosphate  (cytosol)
   Genes: none (spontaneous)

2. D-Lactaldehyde:NAD+ 1-oxidoreductase, EC 1.1.1.79
   H+ + Methylglyoxal + NADH -> D-Lactaldehyde + NAD+  (cytosol)
   Genes: WP_085378966.1

3. Lactoylglutathione lyase, EC 4.4.1.5
   Reduced glutathione + Methylglyoxal -> (R)-S-Lactoylglutathione  (cytosol)
   Genes: WP_085377707.1

4. Hydroxyacylglutathione hydrolase, EC 3.1.2.6
   H2O + (R)-S-Lactoylglutathione -> Reduced glutathione + H+ + D-Lactate  (cytosol)
   Genes: WP_085378800.1

Genes: WP_085378800.1, WP_085378966.1, WP_085377707.1